A KEGG organism pathway
Organism: Neisseria animaloris (Prokaryotes > Bacteria > Betaproteobacteria > Neisseria)
The steps and any description are KEGG's general ones. This genome's genes are matched to them by orthology.

Interactions and regulation (reference wiring, genes placed by orthology)
  prtC inhibits LL-37.
  acrA binds acrB.
  lpxA activates KDO2-lipid A.

Genes
  prtC (NCTC12227_00673): RTX-family exoprotein [K01406; EC 3.4.24.40]
  amiC (NCTC12227_01469): N-acetylmuramoyl-L-alanine amidase [K01448; EC 3.5.1.28]
  mucD (NCTC12227_01211): serine protease [K04771; EC 3.4.21.107]
  dsbA (NCTC12227_01304): DsbA family thiol:disulfide interchange protein [K03673; EC 1.8.4.15]
  acrA (NCTC12227_00073): antibiotic resistance efflux pump component [K03585]
  acrB (NCTC12227_00074): antibiotic resistance efflux pump component [K18138]
  lpxA (NCTC12227_02116): UDP-N-acetylglucosamine acyltransferase [K00677; EC 2.3.1.129]

Name of this pathway: Cationic antimicrobial peptide (CAMP) resistance - Neisseria animaloris
KEGG pathway nani01503
Class: Human Diseases > Drug resistance: antimicrobial

Cationic antimicrobial peptides (CAMPs) play an important role in host defense against microbial infection and are key components of the innate immune response. These are found among all classes of life ranging from prokaryotes to humans. In addition to the natural peptides, thousands of synthetic variants have been produced. CAMPs weaken the integrity of the bacterial inner and outer membranes and subsequently kill bacterial cells. On the other hand, bacteria have developed a number of mechanisms against CAMPs. These resistance mechanisms include decreased affinity to CAMPs by substitution of anionic cell surface constituents with cationic molecules; biosynthesis and crosslinking of cell envelope components; external trapping mechanisms that bind or neutralize the CAMPs by direct secretion of proteins, or the release of CAMPs binding molecules from the host cell surface; membrane efflux pumps; and production of peptidases.
